Pathway: Toluene degradation - Pseudomonas tolaasii
KEGG pathway ptol00623
Organism: Pseudomonas tolaasii (Prokaryotes > Bacteria > other Gammaproteobacteria > Pseudomonas)
Derived from the reference map by orthology, which does not show that the pathway is active here.
Only part of this genome's gene assignments is listed here.
Class: Metabolism > Xenobiotics biodegradation and metabolism

Reactions
4-Methylcatechol => 3-Methyl-cis,cis-hexadienedioate. 4-Methylcatechol + Oxygen <=> 3-Methyl-cis,cis-hexadienedioate (R05299, EC 1.13.11.1). Catalysed by catechol 1,2-dioxygenase: catA (I7845_24425).
